Organism: Erigeron canadensis
Source: MapMan bin assignment (PLAZA 5.0)

Genes assigned to this bin (1):
- ECA232G2377

MapMan bin: Nutrient uptake > nitrogen assimilation > ammonium assimilation > glutamate synthase activities > NADH-dependent glutamate synthase (NADH-GOGAT)
Identifier: 25.1.4.2.2
Parent bin: Nutrient uptake > nitrogen assimilation > ammonium assimilation > glutamate synthase activities
